Organism: Aromatoleum aromaticum EbN1, genome GCF_000025965.1 (Betaproteobacteria); 7 of 16 orthologous groups of one pathway present.

- RpoA, DNA-directed RNA polymerase, alpha subunit/40 kD subunit (COG0202): EBN1_RS10845 (WP_011237997.1, 326 aa)
- RpoB, DNA-directed RNA polymerase, beta subunit/140 kD subunit (COG0085): EBN1_RS10680 (WP_011237966.1, 1377 aa)
- RpoC, DNA-directed RNA polymerase, beta' subunit/160 kD subunit (COG0086): EBN1_RS10685 (WP_011237967.1, 1409 aa)
- RpoD, DNA-directed RNA polymerase, sigma subunit (sigma70/sigma32) (COG0568): EBN1_RS02055 (WP_011236260.1, 311 aa), EBN1_RS11925 (WP_011238210.1, 283 aa), EBN1_RS12295 (WP_011238285.1, 663 aa)
- RpoE, DNA-directed RNA polymerase specialized sigma subunit, sigma24 family (COG1595): EBN1_RS12745 (WP_011238369.1, 189 aa), EBN1_RS15475 (WP_011238912.1, 199 aa), EBN1_RS17200 (WP_011239248.1, 231 aa), EBN1_RS20055 (WP_241762883.1, 192 aa)
- RpoN, DNA-directed RNA polymerase specialized sigma subunit, sigma54 homolog (COG1508): EBN1_RS09525 (WP_011237736.1, 477 aa), EBN1_RS19555 (WP_241762775.1, 476 aa)
- RpoZ, DNA-directed RNA polymerase, subunit K/omega (COG1758): EBN1_RS09770 (WP_011237788.1, 71 aa)
Not found in this genome: RpoE (COG3343), RpoEps (COG5503), RpoF (COG1460), FliA (COG1191), RPB5 (COG2012), RPB7 (COG1095), RPB9 (COG1594), RPB11 (COG1761), RPC10 (COG1996)

Pathway or system: RNA polymerase.
